A KEGG organism pathway
Organism: Pontibacter sp. SGAir0037 (Prokaryotes > Bacteria > Bacteroidota > Pontibacter)
Derived from the reference map by orthology, which does not show that the pathway is active here.
Only part of this genome's gene assignments is listed here.

## Reactions
  3-Hydroxy-L-kynurenine => 3-Hydroxyanthranilate. 3-Hydroxy-L-kynurenine + H2O <=> 3-Hydroxyanthranilate + L-Alanine (R02668, EC 3.7.1.3). Catalysed by kynureninase: kynU (C1N53_18340).
  L-Formylkynurenine => Formylanthranilate. L-Formylkynurenine + H2O <=> Formylanthranilate + L-Alanine (R03936, EC 3.7.1.3). Catalysed by kynureninase: kynU.
  L-Kynurenine => Anthranilate. L-Kynurenine + H2O <=> Anthranilate + L-Alanine (R00987, EC 3.7.1.3). Catalysed by kynureninase: kynU.
  2-Oxoadipate => Glutaryl-CoA. 2-Oxoadipate + CoA + NAD+ <=> Glutaryl-CoA + CO2 + NADH + H+ (R01933, EC 1.2.1.-). Catalysed by dihydrolipoyl dehydrogenase: lpdA (C1N53_11705), lpdA (C1N53_16795), lpdA (C1N53_22340); 2-oxoglutarate dehydrogenase E2 component (dihydrolipoamide succinyltransferase): C1N53_16805.
  Acetoacetyl-CoA => Acetyl-CoA. 2 Acetyl-CoA <=> CoA + Acetoacetyl-CoA (R00238, EC 2.3.1.9). Catalysed by acetyl-CoA C-acetyltransferase: C1N53_03050.

This pathway is Tryptophan metabolism - Pontibacter sp. SGAir0037.
KEGG pathway pont00380
Class: Metabolism > Amino acid metabolism
